Organism: Mesobacillus persicus. Proteins placed by automatic annotation (unreviewed entries).

Sub-pathway: dimethylallyl diphosphate from (2E)-4-hydroxy-3-methylbutenyl diphosphate
Step 1 of 1: 4-hydroxy-3-methylbut-2-enyl diphosphate reductase (EC 1.17.7.4). Genes: ispH (SAMN05192533_10268, A0A1H7X652)
  isopentenyl diphosphate + 2 oxidized [2Fe-2S]-[ferredoxin] + H2O = (2E)-4-hydroxy-3-methylbut-2-enyl diphosphate + 2 reduced [2Fe-2S]-[ferredoxin] + 2 H(+) [RHEA:24488]
  dimethylallyl diphosphate + 2 oxidized [2Fe-2S]-[ferredoxin] + H2O = (2E)-4-hydroxy-3-methylbut-2-enyl diphosphate + 2 reduced [2Fe-2S]-[ferredoxin] + 2 H(+) [RHEA:24825]

Pathway: dimethylallyl diphosphate biosynthesis (isoprenoid biosynthesis) in Mesobacillus persicus.
